One subsystem of EMBL GEMs Chryseobacterium wanjuense DSM 17724, a genome-scale metabolic model of Chryseobacterium wanjuense DSM 17724: 10 reactions and 13 genes.
The model file names no subsystems; reactions are grouped by the subsystem or pathway that their identifiers have in BiGG, VMH, KEGG or MetaCyc, so a group may be only a fragment of its pathway.

1. Calcium transport via ABC system, EC 3.6.3.8
   ATP [cytosol] + H2O [cytosol] + Calcium [extracellular space] → ADP [cytosol] + Calcium [cytosol] + H+ [cytosol] + Phosphate [cytosol]
   Genes: WP_089791187.1

2. Glucose dehydrogenase (ubiquinone-8 as acceptor) (periplasm)
   Ubiquinone-8 [cytosol] + D-Glucose [periplasm] + H2O [periplasm] → Ubiquinol-8 [cytosol] + D-Gluconate [periplasm] + H+ [periplasm]
   Genes: WP_089794254.1

3. L-Lactate dehydrogenase (ubiquinone), EC 1.1.2.3
   L-Lactate + Ubiquinone-8 → Pyruvate + Ubiquinol-8  (cytosol)
   Genes: WP_089791497.1

4. L-Lactate dehydrogenase (menaquinone), EC 1.1.2.3
   L-Lactate + Menaquinone 8 → Menaquinol 8 + Pyruvate  (cytosol)
   Genes: WP_089791497.1

5. NADH dehydrogenase (ubiquinone-8 )
   H+ + Nicotinamide adenine dinucleotide - reduced + Ubiquinone-8 → Nicotinamide adenine dinucleotide + Ubiquinol-8  (cytosol)
   Genes: WP_089791204.1

6. NADPH Quinone Reductase (Ubiquinone-8)
   H+ + Nicotinamide adenine dinucleotide phosphate - reduced + Ubiquinone-8 → Nicotinamide adenine dinucleotide phosphate + Ubiquinol-8  (cytosol)
   Genes: WP_089791874.1 or WP_089795223.1

7. NADPH Quinone Reductase (Menaquinone-8)
   H+ + Menaquinone 8 + Nicotinamide adenine dinucleotide phosphate - reduced → Menaquinol 8 + Nicotinamide adenine dinucleotide phosphate  (cytosol)
   Genes: WP_089795223.1

8. NADPH Quinone Reductase (2-Demethylmenaquinone-8)
   2-Demethylmenaquinone 8 + H+ + Nicotinamide adenine dinucleotide phosphate - reduced → 2-Demethylmenaquinol 8 + Nicotinamide adenine dinucleotide phosphate  (cytosol)
   Genes: WP_089795223.1

9. QRr
   H+ + Nicotinamide adenine dinucleotide phosphate - reduced + Ubiquinone → Nicotinamide adenine dinucleotide phosphate + Ubiquinol  (cytosol)
   Genes: WP_089792732.1

10. Thioredoxin reductase (NADPH), EC 1.8.1.9
   H+ + Nicotinamide adenine dinucleotide phosphate - reduced + Oxidized thioredoxin → Nicotinamide adenine dinucleotide phosphate + Reduced thioredoxin  (cytosol)
   Genes: WP_089790587.1 or WP_089791952.1 or WP_089791973.1 or WP_089792669.1 or WP_089795300.1 or (WP_089790587.1 and WP_089791973.1) or (WP_089791973.1 and WP_089794983.1)

Genes: WP_089791187.1, WP_089794254.1, WP_089791497.1, WP_089791204.1, WP_089791874.1, WP_089795223.1, WP_089792732.1, WP_089790587.1, WP_089791952.1, WP_089791973.1, WP_089792669.1, WP_089795300.1, WP_089794983.1

Subsystem: Oxidative Phosphorylation